L-arginine degradation via ADI pathway in [Actinomadura] parvosata subsp. kistnae

Class: Amino-acid degradation. Proteins placed by automatic annotation (unreviewed entries).

Sub-pathway: carbamoyl phosphate from L-arginine
Step 1 of 2: arginine deiminase (EC 3.5.3.6). Genes: arcA (BKM31_18170, A0A1U9ZYV2), arcA (BKM31_28455, A0A1V0A3U3), arcA (BKM31_37825, A0A1V0ALD8)
  L-arginine + H2O = L-citrulline + NH4(+) [RHEA:19597]
